Glycolate biosynthesis in Tepidamorphus gemmatus

Class: Organic acid metabolism. Proteins placed by automatic annotation (unreviewed entries).

Sub-pathway: glycolate from 2-phosphoglycolate
Step 1 of 1: phosphoglycolate phosphatase (EC 3.1.3.18). Genes: EDC22_10340 (A0A4R3MDL4)
  2-phosphoglycolate + H2O = glycolate + phosphate [RHEA:14369]
